# Spliceosome - Trematomus bernacchii (emerald rockcod)
KEGG pathway tben03040
Organism: Trematomus bernacchii (emerald rockcod) (Eukaryotes > Animals > Fishes > other Teleostei)
The steps and any description are KEGG's general ones. This genome's genes are matched to them by orthology.
Class: Genetic Information Processing > Transcription

[Genes]
hspa8b (117468761): heat shock protein family A (Hsp70) member 8b [K03283]
hspa8 (117472121): heat shock cognate 71 kDa protein isoform X1 [K03283]
117476294: heat shock cognate 71 kDa protein-like [K03283]
117480296: LOW QUALITY PROTEIN: heat shock cognate 71 kDa protein-like [K03283]
117492278: heat shock 70 kDa protein 1 [K03283]
hspa1b (117494474): heat shock 70 kDa protein 1B [K03283]
snw1 (117498513): SNW domain-containing protein 1 [K06063]
ppie (117476440): peptidyl-prolyl cis-trans isomerase E [K09564; EC 5.2.1.8]
ppih (117494466): peptidyl-prolyl cis-trans isomerase H [K09567; EC 5.2.1.8]
prpf19 (117485527): pre-mRNA-processing factor 19 [K10599; EC 2.3.2.27]
snrpb (117499322): small nuclear ribonucleoprotein B and B' [K11086]
snrpd1 (117477516): small nuclear ribonucleoprotein D1 [K11087]
snrpd3l (117476310): small nuclear ribonucleoprotein D3 [K11088]
snrpa (117470401): U1 small nuclear ribonucleoprotein A [K11091]
snrpa1 (117491134): U2 small nuclear ribonucleoprotein A' [K11092]
snrnp70 (117469191): U1 small nuclear ribonucleoprotein 70kDa [K11093]
snrpb2 (117481791): U2 small nuclear ribonucleoprotein B'' [K11094]
snrpc (117489315): U1 small nuclear ribonucleoprotein C [K11095]
snrpd2 (117470131): small nuclear ribonucleoprotein D2 [K11096]
snrpe (117475397): small nuclear ribonucleoprotein E [K11097]
snrpf (117484824): small nuclear ribonucleoprotein F [K11098]
snrpg (117492289): small nuclear ribonucleoprotein G [K11099]
sart1 (117482313): U4/U6.U5 tri-snRNP-associated protein 1 [K11984]
lsm2 (117491056): U6 snRNA-associated Sm-like protein LSm2 [K12621]
lsm3 (117497883): U6 snRNA-associated Sm-like protein LSm3 [K12622]
lsm4 (117495457): U6 snRNA-associated Sm-like protein LSm4 [K12623]
lsm5 (117495480): U6 snRNA-associated Sm-like protein LSm5 [K12624]
lsm6 (117482402): U6 snRNA-associated Sm-like protein LSm6 [K12625]
lsm7 (117495654): U6 snRNA-associated Sm-like protein LSm7 [K12626]
prpf4 (117484948): U4/U6 small nuclear ribonucleoprotein PRP4 [K12662]
ppil1 (117489341): peptidyl-prolyl cis-trans isomerase-like 1 [K12733; EC 5.2.1.8]
hnrnpa3 (117481197): heterogeneous nuclear ribonucleoprotein A1/A3 [K12741]
hnrnpa1b (117494102): heterogeneous nuclear ribonucleoprotein A1/A3 [K12741]
ddx46 (117490351): probable ATP-dependent RNA helicase DDX46 [K12811; EC 5.6.2.7]
dhx16 (117468538): pre-mRNA-splicing factor ATP-dependent RNA helicase DHX16 [K12813; EC 5.6.2.6]
dhx38 (117471472): pre-mRNA-splicing factor ATP-dependent RNA helicase PRP16 [K12815; EC 5.6.2.6]
cdc40 (117492561): pre-mRNA-processing factor 17 [K12816]
prpf18 (117491715): pre-mRNA-splicing factor 18 [K12817]
117473489: ATP-dependent RNA helicase DHX8 [K12818; EC 5.6.2.6]
117473490: ATP-dependent RNA helicase DHX8-like [K12818; EC 5.6.2.6]
slu7 (117475085): pre-mRNA-processing factor SLU7 [K12819]
117481568: pre-mRNA-splicing factor ATP-dependent RNA helicase DHX15 [K12820; EC 5.6.2.6]
dhx15 (117487845): pre-mRNA-splicing factor ATP-dependent RNA helicase DHX15 isoform X1 [K12820; EC 5.6.2.6]
prpf40a (117485739): pre-mRNA-processing factor 40 [K12821]
rbm25b (117486925): RNA-binding protein 25 [K12822]
rbm25a (117493753): RNA-binding protein 25 [K12822]
ddx5 (117479930): probable ATP-dependent RNA helicase DDX5 isoform X1 [K12823; EC 5.6.2.7]
117482021: probable ATP-dependent RNA helicase DDX5 [K12823; EC 5.6.2.7]
117490256: transcription elongation regulator 1 [K12824]
sf3a1 (117472562): splicing factor 3A subunit 1 [K12825]
sf3a2 (117488661): splicing factor 3A subunit 2 [K12826]
sf3a3 (117478350): splicing factor 3A subunit 3 [K12827]
sf3b1 (117495294): splicing factor 3B subunit 1 isoform X1 [K12828]
sf3b2 (117498119): splicing factor 3B subunit 2 [K12829]
sf3b3 (117491436): splicing factor 3B subunit 3 [K12830]
sf3b4 (117478406): splicing factor 3B subunit 4 [K12831]
sf3b5 (117499995): splicing factor 3B subunit 5 [K12832]
sf3b6 (117498580): pre-mRNA branch site protein p14 [K12833]
ddx42 (117492802): ATP-dependent RNA helicase DDX42 [K12835; EC 5.6.2.7]
u2af2a (117480428): splicing factor U2AF 65 kDa subunit [K12837]
117493116: splicing factor U2AF 65 kDa subunit [K12837]
117498358: poly(U)-binding-splicing factor PUF60 [K12838]
smndc1 (117499694): survival of motor neuron-related-splicing factor 30 [K12839]
rbm17 (117483122): splicing factor 45 [K12840]
cherp (117495956): calcium homeostasis endoplasmic reticulum protein [K12841]
zgc:163098 (117490281): U2-associated protein SR140 [K12842]
u2surp (117495760): U2-associated protein SR140 [K12842]
prpf3 (117480145): U4/U6 small nuclear ribonucleoprotein PRP3 [K12843]
prpf31 (117480422): U4/U6 small nuclear ribonucleoprotein PRP31 [K12844]
snu13b (117473335): U4/U6 small nuclear ribonucleoprotein SNU13 [K12845]
usp39 (117496819): U4/U6.U5 tri-snRNP-associated protein 2 [K12847]
prpf38a (117491156): pre-mRNA-splicing factor 38A [K12849]
prpf38b (117488840): pre-mRNA-splicing factor 38B [K12850]
eftud2 (117493063): 116 kDa U5 small nuclear ribonucleoprotein component [K12852]
snrnp200 (117472490): U5 small nuclear ribonucleoprotein 200 kDa helicase [K12854; EC 5.6.2.6]
prpf6 (117479501): pre-mRNA-processing factor 6 [K12855]
prpf8 (117470291): pre-mRNA-processing factor 8 [K12856]
snrnp40 (117478228): Prp8 binding protein [K12857]
ddx23 (117479524): probable ATP-dependent RNA helicase DDX23 [K12858; EC 5.6.2.7]
txnl4a (117478451): U5 snRNP protein, DIM1 family [K12859]
cdc5l (117490890): pre-mRNA-splicing factor CDC5/CEF1 [K12860]
bcas2 (117494512): pre-mRNA-splicing factor SPF27 [K12861]
plrg1 (117481515): pleiotropic regulator 1 [K12862]
cwc15 (117499348): protein CWC15 [K12863]
ctnnbl1 (117494367): beta-catenin-like protein 1 [K12864]
pqbp1 (117477460): polyglutamine-binding protein 1 [K12865]
117492144: WW domain-binding protein 11 [K12866]
xab2 (117493395): pre-mRNA-splicing factor SYF1 [K12867]
syf2 (117477835): pre-mRNA-splicing factor SYF2 [K12868]
crnkl1 (117477214): crooked neck-like protein 1 [K12869]
isy1 (117499320): pre-mRNA-splicing factor ISY1 [K12870]
ccdc12 (117480705): coiled-coil domain-containing protein 12 [K12871]
rbm22 (117471010): pre-mRNA-splicing factor RBM22/SLT11 [K12872]
bud31 (117493596): bud site selection protein 31 [K12873]
aqr (117478475): intron-binding protein aquarius [K12874]
acin1b (117488092): apoptotic chromatin condensation inducer in the nucleus [K12875]
acin1a (117488512): apoptotic chromatin condensation inducer in the nucleus [K12875]
rbm8a (117468608): RNA-binding protein 8A [K12876]
magoh (117490934): protein mago nashi [K12877]
thoc1 (117488678): THO complex subunit 1 [K12878]
thoc2 (117500384): THO complex subunit 2 [K12879]
thoc3 (117472756): THO complex subunit 3 [K12880]
117482379: THO complex subunit 4 [K12881]
alyref (117492650): THO complex subunit 4 [K12881]
ncbp1 (117485255): nuclear cap-binding protein subunit 1 [K12882]
ncbp2 (117495921): nuclear cap-binding protein subunit 2 [K12883]
rbmx (117489535): heterogeneous nuclear ribonucleoprotein G [K12885]
hnrnpk (117472498): heterogeneous nuclear ribonucleoprotein K [K12886]
hnrpkl (117478918): heterogeneous nuclear ribonucleoprotein K [K12886]
hnrnpm (117495636): heterogeneous nuclear ribonucleoprotein M [K12887]
hnrnpub (117498352): heterogeneous nuclear ribonucleoprotein U [K12888]
srsf1a (117468882): serine/arginine-rich splicing factor 1 [K12890]
117490394: serine/arginine-rich splicing factor 1 [K12890]
srsf2a (117473293): serine/arginine-rich splicing factor 2/8 [K12891]
srsf2b (117492525): serine/arginine-rich splicing factor 2/8 [K12891]
srsf3a (117489560): serine/arginine-rich splicing factor 3 [K12892]
srsf3b (117490012): serine/arginine-rich splicing factor 3 [K12892]
srsf4 (117477768): serine/arginine-rich splicing factor 4/5/6 [K12893]
srsf5a (117481353): serine/arginine-rich splicing factor 4/5/6 [K12893]
srsf5b (117486920): serine/arginine-rich splicing factor 4/5/6 [K12893]
117494355: serine/arginine-rich splicing factor 4/5/6 [K12893]
srsf7a (117484304): serine/arginine-rich splicing factor 7 [K12896]
tra2a (117478078): transformer-2 protein [K12897]
tra2b (117485837): transformer-2 protein [K12897]
117493659: transformer-2 protein [K12897]
srsf10a (117468575): serine/arginine-rich splicing factor 10 [K12900]
117478270: serine/arginine-rich splicing factor 10 [K12900]
eif4a3 (117469148): ATP-dependent RNA helicase [K13025; EC 5.6.2.7]
sf1 (117482664): splicing factor 1 [K13095]
taf15 (117470296): RNA-binding protein FUS [K13098]
gpkow (117477459): G patch domain and KOW motifs-containing protein [K13101]
bud13 (117490652): pre-mRNA-splicing factor CWC26 [K13106]
rbmx2 (117469616): RNA-binding motif protein, X-linked 2 [K13107]
snip1 (117500563): smad nuclear-interacting protein 1 [K13108]
thoc5 (117476058): THO complex subunit 5 [K13174]
thoc6 (117469320): THO complex subunit 6 [K13175]
thoc7 (117475551): THO complex subunit 7 [K13176]
117483803: U2 spliceosomal RNA [K14277]
117487995: U2 spliceosomal RNA [K14277]
117492643: U2 spliceosomal RNA [K14277]
117472207: U5 spliceosomal RNA [K14279]
117492765: U5 spliceosomal RNA [K14279]
casc3 (117492547): protein CASC3 [K14323]
srsf9 (117476581): serine/arginine-rich splicing factor 9 [K21123]
cwc25 (117482535): pre-mRNA-splicing factor CWC25 [K28450]
yju2 (117478917): splicing factor YJU2 [K28527]
